Protoheme biosynthesis in Rubrivivax rivuli

Class: Porphyrin-containing compound metabolism. Proteins placed by automatic annotation (unreviewed entries).

Sub-pathway: protoheme from protoporphyrin-IX
Step 1 of 1: protoporphyrin ferrochelatase (EC 4.98.1.1); coproporphyrin ferrochelatase (EC 4.99.1.9). Genes: hemH (EOE66_10550, A0A437RHM1)
  heme b + 2 H(+) = protoporphyrin IX + Fe(2+) [RHEA:22584]
  Fe-coproporphyrin III + 2 H(+) = coproporphyrin III + Fe(2+) [RHEA:49572]
